One subsystem of Gut microbiome atlas model msp_0684, a genome-scale metabolic model of unclassified Muribaculaceae (metagenomic species pangenome msp_0684): 5 reactions.
The model file names no subsystems; reactions are grouped by the subsystem or pathway that their identifiers have in BiGG, VMH, KEGG or MetaCyc, so a group may be only a fragment of its pathway.

1. gamma-Amino-gamma-cyanobutanoate aminohydrolase, EC 3.5.5.1
   NH3 + L-Glutamate => 2 H2O + H+ + 4-Amino-4-cyanobutanoic acid  (cytosol)

2. amygdalin beta-glucosidase, EC 3.2.1.117
   H2O + (R)-Amygdalin => D-Glucose + (R)-Prunasin  (cytosol)

3. (R)-Prunasin beta-D-glucohydrolase, EC 3.2.1.118
   H2O + (R)-Prunasin => D-Glucose + Mandelonitrile  (cytosol)

4. alpha-Aminopropiononitrile aminohydrolase, EC 3.5.5.1
   NH3 + Alanine => 2 H2O + H+ + alpha-Aminopropiononitrile  (cytosol)

5. nitrilase, EC 3.5.5.1
   NH3 + L-Alanine => 2 H2O + H+ + alpha-Aminopropiononitrile  (cytosol)

Subsystem: Cyanoamino acid metabolism